# Amino acid metabolism > biosynthesis > glutamate family > histidine > histidinol-phosphate aminotransferase

Organism: Actinidia chinensis
Source: MapMan bin assignment (PLAZA 5.0)

Genes assigned to this bin (1):
- Actinidia04312

Identifier: 4.1.1.2.7
Parent bin: Amino acid metabolism > biosynthesis > glutamate family > histidine
